Galactose metabolism in Flavobacterium defluvii

Class: Carbohydrate metabolism. Proteins placed by automatic annotation (unreviewed entries).

Member: UDP-glucose--hexose-1-phosphate uridylyltransferase (EC 2.7.7.12). Genes: SAMN05443663_101824 (A0A1M5GFL0)
  alpha-D-galactose 1-phosphate + UDP-alpha-D-glucose = alpha-D-glucose 1-phosphate + UDP-alpha-D-galactose [RHEA:13989]
Member: UDP-glucose 4-epimerase (EC 5.1.3.2). Genes: SAMN05443663_101193 (A0A1M5ENS5)
  UDP-alpha-D-glucose = UDP-alpha-D-galactose [RHEA:22168]
